Phytohormone action > auxin > transport
Capsicum annuum, MapMan bin assignment (PLAZA 5.0)

Identifier: 11.2.4
Parent bin: Phytohormone action > auxin
Child terms with annotated genes: Phytohormone action > auxin > transport > polar auxin transport (13); Phytohormone action > auxin > transport > auxin efflux transporter (PILS) (7); Phytohormone action > auxin > transport > auxin efflux transporter (ABCB19) (1)

Phytohormone action > auxin > transport > polar auxin transport (13):
- CAN.G179.35
- CAN.G497.55
- CAN.G642.6
- CAN.G128.81
- CAN.G206.120
- CAN.G1244.4
- CAN.G960.66
- CAN.G1298.12
- CAN.G319.1
- CAN.G377.31
- CAN.G179.36
- CAN.G1495.5
- CAN.G843.60

Phytohormone action > auxin > transport > auxin efflux transporter (PILS) (7):
CAN.G1238.31, CAN.G1330.19, CAN.G1693.13, CAN.G1754.2, CAN.G178.10, CAN.G625.72, CAN.G801.18

Phytohormone action > auxin > transport > auxin efflux transporter (ABCB19) (1):
CAN.G206.141
